phaeogem Undaria pinnatifida: glycine betaine degradation II (mammalian)
Organism: Undaria pinnatifida
3 reactions and 6 genes.

1. Trimethylaminoacetate:L-homosysteine S-methyltransferase (2.1.1.5-RXN)
   L-homocysteine + glycine betaine → L-methionine + N,N-dimethylglycine  (cytosol)
   Genes: predicted_Ecto_sp3_F_contig30413_8943_1_vs_LG01

2. 5,10-Methylenetetrahydrofolate:glycine hydroxymethyltransferase (GLYOHMETRANS-RXN)
   L-serine + a tetrahydrofolate ⇌ glycine + a 5,10-methylenetetrahydrofolate + H2O  (cytosol)
   Genes: (UNPIN0123CG0060) or (UNPIN0134CG0200) or (UNPIN1848CG0010 and UNPIN2982CG0010) or (UNPIN1848CG0010) or (UNPIN2982CG0010) or (UNPIN0134CG0200 and UNPIN0123CG0060)

3. RXN-22741
   sarcosine + a tetrahydrofolate + an oxidized electron-transfer flavoprotein + H+ → glycine + a 5,10-methylenetetrahydrofolate + a reduced electron-transfer flavoprotein  (cytosol)
   Genes: UNPIN0196CG0060